# RNA processing > organelle machinery > RNA modification > C-to-U RNA editing > PPR-type RNA editing factor activities > RNA editing factor (MEF10)

Organism: Populus trichocarpa
Source: MapMan bin assignment (PLAZA 5.0)

Genes assigned to this bin (1):
- LOC7491935 (putative pentatricopeptide repeat-containing protein At3g11460, mitochondrial)

Identifier: 16.11.3.3.4.8
Parent bin: RNA processing > organelle machinery > RNA modification > C-to-U RNA editing > PPR-type RNA editing factor activities
